Valine, leucine, and isoleucine metabolism in Bifidobacterium adolescentis ERR2230153
Subsystem of AGORA2 Bifidobacterium adolescentis ERR2230153, a genome-scale metabolic model of Bifidobacterium adolescentis ERR2230153, version 2.01. It holds 20 reactions and 11 genes.

reaction | equation | compartment | EC | gene rule | PMID
(R)-2,3-Dihydroxy-3-methylpentanoate:NADP+ oxidoreductase | (R)-2,3-Dihydroxy-3-methylpentanoate + NADP+ <-> (R)-3-Hydroxy-3-methyl-2-oxopentanoate + H+ + NADPH | cytosol | 1.1.1.86 | ERR2230153.contigs.RAST.CDS.487 or ERR2230153.contigs.RAST.CDS.486 | -
(S)-2-Aceto-2-hydroxybutanoate isomerase | (S)-2-Aceto-2-hydroxybutanoate <-> (R)-3-Hydroxy-3-methyl-2-oxopentanoate | cytosol | 1.1.1.86, 5.4.99.3 | ERR2230153.contigs.RAST.CDS.486 or ERR2230153.contigs.RAST.CDS.487 | -
dihydroxy-acid dehydratase (2,3-dihydroxy-3-methylbutanoate) | (R)-2,3-Dihydroxy-3-methylbutanoate -> 3-methyl-2-oxobutanoate + H2O | cytosol | 4.2.1.9 | ERR2230153.contigs.RAST.CDS.1312 | -
3-methyl-2-oxobutanoate synthase | 3-Carboxy-3-hydroxy-4-methylpentanoate + CoA + H+ <-> 3-methyl-2-oxobutanoate + Acetyl-CoA + H2O | cytosol | 2.3.3.13, 4.1.3.12 | ERR2230153.contigs.RAST.CDS.586 | -
Valine Transaminase | 2-Oxoglutarate + L-valine <-> 3-methyl-2-oxobutanoate + L-glutamate | cytosol | 2.6.1.42, 2.6.1.6 | ERR2230153.contigs.RAST.CDS.1557 | -
Valine-pyruvate aminotransferase, reversible | Pyruvate + L-valine <-> 3-methyl-2-oxobutanoate + L-alanine | cytosol | 2.6.1.66 | ERR2230153.contigs.RAST.CDS.674 | -
Isoleucine Transaminase | 2-Oxoglutarate + L-isoleucine <-> 3-methyl-2-oxopentanoate + L-glutamate | cytosol | 2.6.1.42 | ERR2230153.contigs.RAST.CDS.1557 | -
2-oxoisovalerate dehydrogenase (acylating; 3-methyl-2-oxopentanoate) | 3-methyl-2-oxopentanoate + CoA + NAD+ -> 2-methylbutanoyl-CoA(4-) + CO2 + NADH | cytosol | 1.2.1.25 | - | -
Leucine Transaminase | 2-Oxoglutarate + L-leucine <-> 4-methyl-2-oxopentanoate + L-glutamate | cytosol | 2.6.1.42, 2.6.1.6, 2.6.1.67 | ERR2230153.contigs.RAST.CDS.1557 | -
2-oxoisovalerate dehydrogenase (acylating; 4-methyl-2-oxopentaoate) | 4-methyl-2-oxopentanoate + CoA + NAD+ <-> CO2 + Isovaleryl-CoA + NADH | cytosol | 1.2.1.25 | - | -
Dihydroxy-acid dehydratase (2,3-dihydroxy-3-methylpentanoate) | (R)-2,3-Dihydroxy-3-methylpentanoate -> 3-methyl-2-oxopentanoate + H2O | cytosol | 4.2.1.9 | ERR2230153.contigs.RAST.CDS.1312 | -
3-isopropylmalate dehydrogenase (EC 1.1.1.85) | 3-Carboxy-2-hydroxy-4-methylpentanoate + NAD+ <-> 3-Carboxy-4-methyl-2-oxopentanoate + H+ + NADH | cytosol | 1.1.1.85 | ERR2230153.contigs.RAST.CDS.220 | -
3-isopropylmalate dehydratase | 3-Carboxy-2-hydroxy-4-methylpentanoate <-> 2-Isopropylmaleate + H2O | cytosol | 4.2.1.33 | ERR2230153.contigs.RAST.CDS.623 or ERR2230153.contigs.RAST.CDS.622 or (ERR2230153.contigs.RAST.CDS.622 and ERR2230153.contigs.RAST.CDS.623) | -
2-isopropylmalate hydratase | 2-Isopropylmaleate + H2O <-> 3-Carboxy-3-hydroxy-4-methylpentanoate | cytosol | 4.2.1.33 | ERR2230153.contigs.RAST.CDS.623 or ERR2230153.contigs.RAST.CDS.622 or (ERR2230153.contigs.RAST.CDS.623 and ERR2230153.contigs.RAST.CDS.622) | -
ketol-acid reductoisomerase (2,3-dihydroxy-3-methylbutanoate) | (R)-2,3-Dihydroxy-3-methylbutanoate + NADP+ <-> (S)-2-Acetolactate + H+ + NADPH | cytosol | 1.1.1.86 | ERR2230153.contigs.RAST.CDS.486 or ERR2230153.contigs.RAST.CDS.487 | -
2-Acetolactate pyruvate-lyase (carboxylating) | (S)-2-Acetolactate + Thiamine diphosphate <-> Hydroxy ethyl Thiamin diphosphate + Pyruvate | cytosol | 2.2.1.6 | ERR2230153.contigs.RAST.CDS.984 and ERR2230153.contigs.RAST.CDS.983 | -
(S)-2-Aceto-2-hydroxybutanoate pyruvate-lyase (carboxylating) | 2-Oxobutanoate + Hydroxy ethyl Thiamin diphosphate <-> (S)-2-Aceto-2-hydroxybutanoate + Thiamine diphosphate | cytosol | 2.2.1.6 | ERR2230153.contigs.RAST.CDS.983 and ERR2230153.contigs.RAST.CDS.984 | -
pyruvatethiamin diphosphate acetaldehydetransferase | H+ + Pyruvate + Thiamine diphosphate -> CO2 + Hydroxy ethyl Thiamin diphosphate | cytosol | 2.2.1.6 | ERR2230153.contigs.RAST.CDS.984 and ERR2230153.contigs.RAST.CDS.983 | -
(S)-2-Acetolactate isomerase | (S)-2-Acetolactate <-> 2-Oxo-3-hydroxyisovalerate | cytosol | 5.4.99.3, 1.1.1.86 | ERR2230153.contigs.RAST.CDS.486 or ERR2230153.contigs.RAST.CDS.487 | -
ketol-acid reductoisomerase (2,3-dihydroxy-3-methylbutanoate) | (R)-2,3-Dihydroxy-3-methylbutanoate + NADP+ <-> 2-Oxo-3-hydroxyisovalerate + H+ + NADPH | cytosol | 1.1.1.86 | ERR2230153.contigs.RAST.CDS.486 or ERR2230153.contigs.RAST.CDS.487 | -

Genes: ERR2230153.contigs.RAST.CDS.487, ERR2230153.contigs.RAST.CDS.486, ERR2230153.contigs.RAST.CDS.586, ERR2230153.contigs.RAST.CDS.983, ERR2230153.contigs.RAST.CDS.984, ERR2230153.contigs.RAST.CDS.1312, ERR2230153.contigs.RAST.CDS.1557, ERR2230153.contigs.RAST.CDS.220, ERR2230153.contigs.RAST.CDS.623, ERR2230153.contigs.RAST.CDS.622, ERR2230153.contigs.RAST.CDS.674